# Coenzyme metabolism > iron-sulfur cluster assembly machinery > mitochondrial ISC system > transfer phase

Organism: Lonicera japonica
Source: MapMan bin assignment (PLAZA 5.0)

Coenzyme metabolism > iron-sulfur cluster assembly machinery > mitochondrial ISC system > transfer phase > scaffold protein (NFU4/5) (1):
- Lj2C31G19

Coenzyme metabolism > iron-sulfur cluster assembly machinery > mitochondrial ISC system > transfer phase > assembly factor (INDL) (2):
Lj2A1156T48 Lj5A346T16

Coenzyme metabolism > iron-sulfur cluster assembly machinery > mitochondrial ISC system > transfer phase > assembly factor (IBA57) (1):
Lj8C255T7

Coenzyme metabolism > iron-sulfur cluster assembly machinery > mitochondrial ISC system > transfer phase > chaperone (HSCA) (2):
Lj5A225T67, Lj9A342G52

Coenzyme metabolism > iron-sulfur cluster assembly machinery > mitochondrial ISC system > transfer phase > chaperone (HSCB) (1):
Lj3C241T9

Identifier: 7.11.2.2
Parent bin: Coenzyme metabolism > iron-sulfur cluster assembly machinery > mitochondrial ISC system
Child terms with annotated genes: Coenzyme metabolism > iron-sulfur cluster assembly machinery > mitochondrial ISC system > transfer phase > scaffold protein (NFU4/5) (1); Coenzyme metabolism > iron-sulfur cluster assembly machinery > mitochondrial ISC system > transfer phase > assembly factor (INDL) (2); Coenzyme metabolism > iron-sulfur cluster assembly machinery > mitochondrial ISC system > transfer phase > assembly factor (IBA57) (1); Coenzyme metabolism > iron-sulfur cluster assembly machinery > mitochondrial ISC system > transfer phase > chaperone (HSCA) (2); Coenzyme metabolism > iron-sulfur cluster assembly machinery > mitochondrial ISC system > transfer phase > chaperone (HSCB) (1)
